One subsystem of AGORA2 Haemophilus influenzae Hi375, a genome-scale metabolic model of Haemophilus influenzae Hi375, version 2.01: 14 reactions and 13 genes.
Reactions are grouped by the subsystem they have in other AGORA2 strains.

1. Citrate Lyase, EC 4.1.3.6
   Citrate → Acetate + Oxaloacetate  (cytoplasm)
   Genes: Haemophilus_influenzae_Hi375__.RAST.CDS.1042 or Haemophilus_influenzae_Hi375__.RAST.CDS.1043 or Haemophilus_influenzae_Hi375__.RAST.CDS.1041

2. Malate Dehydrogenase, EC 1.1.1.299, 1.1.1.37
   L-malate + NAD+ ⇌ H+ + NADH + Oxaloacetate  (cytoplasm)
   Genes: Haemophilus_influenzae_Hi375__.RAST.CDS.1606

3. phosphoenolpyruvate carboxykinase, EC 4.1.1.49
   ATP + Oxaloacetate → ADP + CO2 + Phosphoenolpyruvate  (cytoplasm)

4. succinate dehyrdogenase, EC 1.3.99.1
   FADH2 + Ubiquinone-8 ⇌ FAD + Ubiquinol-8  (cytoplasm)
   Genes: Haemophilus_influenzae_Hi375__.RAST.CDS.154 and Haemophilus_influenzae_Hi375__.RAST.CDS.153

5. 3-Carboxy-1-hydroxypropyl-ThPP:lipoamide, EC 1.2.4.2
   3-Carboxy-1-hydroxypropyl-ThPP + lipoamide ⇌ S-Succinyldihydrolipoamide + Thiamine diphosphate  (cytoplasm)
   Genes: Haemophilus_influenzae_Hi375__.RAST.CDS.1148

6. 2-oxoglutarate dehydrogenase, EC 1.2.4.2
   2-Oxoglutarate + H+ + Thiamine diphosphate → 3-Carboxy-1-hydroxypropyl-ThPP + CO2  (cytoplasm)
   Genes: Haemophilus_influenzae_Hi375__.RAST.CDS.1148

7. fumarate reductase, EC 1.3.99.1
   Fumarate + Menaquinol 8 → Menaquinone 8 + Succinate  (cytoplasm)
   Genes: Haemophilus_influenzae_Hi375__.RAST.CDS.153 or (unknown gene and Haemophilus_influenzae_Hi375__.RAST.CDS.156 and unknown genes and Haemophilus_influenzae_Hi375__.RAST.CDS.155 and unknown gene) or (Haemophilus_influenzae_Hi375__.RAST.CDS.154 and Haemophilus_influenzae_Hi375__.RAST.CDS.153)

8. succinate dehydrogenase, EC 1.3.5.2
   FAD + Succinate ⇌ FADH2 + Fumarate  (cytoplasm)
   Genes: (Haemophilus_influenzae_Hi375__.RAST.CDS.154 and Haemophilus_influenzae_Hi375__.RAST.CDS.153 and unknown gene) or Haemophilus_influenzae_Hi375__.RAST.CDS.156 or Haemophilus_influenzae_Hi375__.RAST.CDS.155

9. fumarate reductase, EC 1.3.99.1
   2-Demethylmenaquinol 8 + Fumarate → 2-Demethylmenaquinone 8 + Succinate  (cytoplasm)
   Genes: Haemophilus_influenzae_Hi375__.RAST.CDS.153 or (Haemophilus_influenzae_Hi375__.RAST.CDS.155 and unknown genes and Haemophilus_influenzae_Hi375__.RAST.CDS.156 and unknown gene) or (Haemophilus_influenzae_Hi375__.RAST.CDS.153 and Haemophilus_influenzae_Hi375__.RAST.CDS.154)

10. succinate dehydrogenase (irreversible), EC 1.3.5.2
   Ubiquinone-8 + Succinate → Fumarate + Ubiquinol-8  (cytoplasm)
   Genes: Haemophilus_influenzae_Hi375__.RAST.CDS.153 or (Haemophilus_influenzae_Hi375__.RAST.CDS.156 and unknown genes and Haemophilus_influenzae_Hi375__.RAST.CDS.155 and unknown genes or (Haemophilus_influenzae_Hi375__.RAST.CDS.154 and Haemophilus_influenzae_Hi375__.RAST.CDS.153)

11. fumarate reductase, EC 1.3.99.1
   Fumarate + Ubiquinol-8 → Ubiquinone-8 + Succinate  (cytoplasm)

12. succinyl-CoA synthetase (ADP-forming), EC 6.2.1.5
   ATP + CoA + Succinate ⇌ ADP + phosphate + Succinyl-CoA  (cytoplasm)
   Genes: Haemophilus_influenzae_Hi375__.RAST.CDS.1620 and Haemophilus_influenzae_Hi375__.RAST.CDS.1619

13. succinyl-CoA:enzyme N6-(dihydrolipoyl)lysine S-succinyltransferase, irreversible
   dihydrolipoamide + Succinyl-CoA → S-Succinyldihydrolipoamide + CoA  (cytoplasm)
   Genes: Haemophilus_influenzae_Hi375__.RAST.CDS.1149

14. Fumarase, EC 4.2.1.2
   Fumarate + H2O ⇌ L-malate  (cytoplasm)
   Genes: Haemophilus_influenzae_Hi375__.RAST.CDS.1338

Genes: Haemophilus_influenzae_Hi375__.RAST.CDS.1148, Haemophilus_influenzae_Hi375__.RAST.CDS.1042, Haemophilus_influenzae_Hi375__.RAST.CDS.1043, Haemophilus_influenzae_Hi375__.RAST.CDS.1041, Haemophilus_influenzae_Hi375__.RAST.CDS.153, Haemophilus_influenzae_Hi375__.RAST.CDS.156, Haemophilus_influenzae_Hi375__.RAST.CDS.155, Haemophilus_influenzae_Hi375__.RAST.CDS.154, Haemophilus_influenzae_Hi375__.RAST.CDS.1338, Haemophilus_influenzae_Hi375__.RAST.CDS.1606, Haemophilus_influenzae_Hi375__.RAST.CDS.1620, Haemophilus_influenzae_Hi375__.RAST.CDS.1619, Haemophilus_influenzae_Hi375__.RAST.CDS.1149

Subsystem: Citric acid cycle